D-Glutamine and D-glutamate metabolism in Lentilactobacillus kisonensis DSM 19906 = JCM 15041
Subsystem of Lactobacillus kisonensis DSM 19906 = JCM 15041 (Tjmoutinho/Lactobacillus), a genome-scale metabolic model of Lentilactobacillus kisonensis DSM 19906 = JCM 15041. It holds 3 reactions and 3 genes.
The model file names no subsystems; reactions are grouped by the subsystem or pathway that their identifiers have in BiGG, VMH, KEGG or MetaCyc, so a group may be only a fragment of its pathway.

reaction | equation | compartment | EC | gene rule | PMID
rxn00193_c: glutamate racemase | L-Glutamate ⇌ D-Glutamate | cytosol | 5.1.1.3 | 1423766_._4_._peg_._606 or 1423766_._4_._peg_._1439 | -
rxn02008_c: UDP-N-acetylmuramoyl-L-alanine:D-glutamate ligase(ADP-forming) | ATP + D-Glutamate + UDP-N-acetylmuramoyl-L-alanine → ADP + Phosphate + H+ + UDP-N-acetylmuramoyl-L-alanyl-D-glutamate | cytosol | 6.3.2.9 | 1423766_._4_._peg_._1577 | -
rxn02286_c: UDP-N-acetylmuramate:L-alanine ligase (ADP-forming) | ATP + L-Alanine + UDP-MurNAc → ADP + Phosphate + H+ + UDP-N-acetylmuramoyl-L-alanine | cytosol | 6.3.2.8 | - | -

Genes: 1423766_._4_._peg_._1577, 1423766_._4_._peg_._606, 1423766_._4_._peg_._1439